Erythritol degradation in Pseudoruegeria aquimaris

Class: Carbohydrate metabolism. Proteins placed by automatic annotation (unreviewed entries).

Member: L-erythrulose-1-phosphate isomerase (EC 5.3.1.33). Genes: tpiA (PSA7680_00944, A0A1Y5RQJ3)
  L-erythrulose 1-phosphate = D-erythrulose 4-phosphate [RHEA:49588]
